Nitrogen metabolism - Oenococcus oeni
KEGG pathway ooe00910
Organism: Oenococcus oeni (Prokaryotes > Bacteria > Bacilli > Oenococcus)
Derived from the reference map by orthology, which does not show that the pathway is active here.
Class: Metabolism > Energy metabolism

The biological process of the nitrogen cycle is a complex interplay among different microorganisms catalyzing different reactions, where nitrogen is found in various oxidation states ranging from +5 in nitrate to -3 in ammonia. The core nitrogen cycle involves four reduction pathways and two oxidation pathways. Nitrogen fixation is the process of reducing atmospheric molecular nitrogen to ammonia, a biologically useful reduced form incorporated into amino acids and other vital compounds. The ability of fixing atmospheric nitrogen by the nitrogenase enzyme complex is present in restricted prokaryotes (diazotrophs). The other reduction pathways are assimilatory nitrate reduction and dissimilatory nitrate reduction both for conversion to ammonia, and denitrification. Denitrification is a respiration in which nitrate or nitrite is reduced as a terminal electron acceptor under low oxygen or anoxic conditions, producing gaseous nitrogen compounds (N2, NO and N2O) to the atmosphere. The two oxidation pathways are nitrification and anaerobic ammonium oxidation (anammox). Nitrification is the oxidation of ammonia (NH3) with oxygen into nitrite followed by the oxidation of nitrite into nitrate. The first step is performed by ammonia-oxidizing microorganisms (e.g., Nitrosomonas and Nitrosococcus) and the second step by nitrite-oxidizing microorganisms (e.g., Nitrobacter). Anammox is a biochemical process of oxidizing ammonium (NH4+) into dinitrogen gas (N2) using nitrite as an electron acceptor. It occurs in the anammoxosome, a membrane bound compartment inside the cytoplasm, of anammox bacteria (e.g., Planctomycetes).

Reactions:
* Ammonia => L-Glutamine. ATP + L-Glutamate + Ammonia <=> ADP + Orthophosphate + L-Glutamine (R00253, EC 6.3.1.2). Catalysed by glutamine synthetase: OEOE_0952.
* CO2 => HCO3-. HCO3- + H+ <=> CO2 + H2O (R10092, EC 4.2.1.1). Catalysed by carbonic anhydrase: OEOE_0238.

Compounds on the reference map, across all species:
Oxygen; CO2; Ammonia; L-Glutamate; Formate; L-Glutamine; Nitrite; Carbamoyl phosphate; Hydroxylamine; Nitrate; HCO3-; Formamide; Nitric oxide; Nitrogen; Nitrile; Nitrous oxide; Cyanate; Carbamate; Hydrazine; Nitroalkane

Related pathways:
* Arginine biosynthesis; Alanine, aspartate and glutamate metabolism; Cyanoamino acid metabolism; Glyoxylate and dicarboxylate metabolism; Methane metabolism; Other carbon fixation pathways
